Organism: Schrenkiella parvula
Source: MapMan bin assignment (PLAZA 5.0)

Genes assigned to this bin (1):
- Sp6g39460

MapMan bin: Phytohormone action > ethylene > perception and signal transduction > signal transducer (EIN2)
Identifier: 11.5.2.6
Parent bin: Phytohormone action > ethylene > perception and signal transduction
